Benzoate degradation - Altererythrobacter epoxidivorans
KEGG pathway aep00362
Organism: Altererythrobacter epoxidivorans (Prokaryotes > Bacteria > Alphaproteobacteria > Altererythrobacter)
The steps and any description are KEGG's general ones. This genome's genes are matched to them by orthology.
Class: Metabolism > Xenobiotics biodegradation and metabolism

## Reactions
  Cyclohexane-1-carboxylate => trans-4-Hydroxycyclohexanecarboxylate. Cyclohexane-1-carboxylate + 2 Reduced ferredoxin + Oxygen + 2 H+ <=> trans-4-Hydroxycyclohexanecarboxylate + 2 Oxidized ferredoxin + H2O (R13327, EC 1.14.15.40). Catalysed by 3-phenylpropionate/trans-cinnamate dioxygenase ferredoxin reductase component: AMC99_02420; ferredoxin, 2Fe-2S: AMC99_00144, AMC99_01878.
  2-Hydroxy-2,4-pentadienoate => 4-Hydroxy-2-oxopentanoate. 2-Hydroxy-2,4-pentadienoate + H2O <=> 4-Hydroxy-2-oxopentanoate (R02601, EC 4.2.1.80). Catalysed by 2-keto-4-pentenoate hydratase: AMC99_00486.
  2-Hydroxymuconate <=> gamma-Oxalocrotonate (R03966, EC 5.3.2.6). Catalysed by 4-oxalocrotonate tautomerase: AMC99_01270.
  2-Maleylacetate => 3-Oxoadipate. 3-Oxoadipate + NAD+ <=> 2-Maleylacetate + NADH + H+ (R02988, EC 1.3.1.32). Catalysed by maleylacetate reductase: AMC99_02077.
  3-Oxoadipyl-CoA => Succinyl-CoA + Acetyl-CoA. Succinyl-CoA + Acetyl-CoA <=> CoA + 3-Oxoadipyl-CoA (R00829, EC 2.3.1.16). Catalysed by acetyl-CoA acyltransferase: AMC99_00478, AMC99_01936, AMC99_02372.
  2-Maleylacetate => 3-Oxoadipate. 3-Oxoadipate + NADP+ <=> 2-Maleylacetate + NADPH + H+ (R02989, EC 1.3.1.32). Catalysed by maleylacetate reductase: AMC99_02077.
  3-Hydroxypimeloyl-CoA => 3-Oxopimeloyl-CoA. 3-Hydroxypimeloyl-CoA + NAD+ <=> 3-Oxopimeloyl-CoA + NADH + H+ (R05305, EC 1.1.1.35). Catalysed by 3-hydroxyacyl-CoA dehydrogenase: AMC99_00476.
  3-Oxopimeloyl-CoA => Glutaryl-CoA. 3-Oxopimeloyl-CoA + CoA <=> Glutaryl-CoA + Acetyl-CoA (R05586, EC 2.3.1.16). Catalysed by acetyl-CoA acyltransferase: AMC99_00478, AMC99_01936, AMC99_02372.
  Glutaryl-CoA => Crotonoyl-CoA. Glutaryl-CoA + Electron-transferring flavoprotein <=> Crotonoyl-CoA + Reduced electron-transferring flavoprotein + CO2 (R02488, EC 1.3.8.6). Catalysed by glutaryl-CoA dehydrogenase: AMC99_00807.
  Crotonoyl-CoA => (S)-3-Hydroxybutanoyl-CoA. (S)-3-Hydroxybutanoyl-CoA <=> Crotonoyl-CoA + H2O (R03026, EC 4.2.1.17). Catalysed by enoyl-CoA hydratase: AMC99_00342; enoyl-CoA hydratase: AMC99_00749.
  (S)-3-Hydroxybutanoyl-CoA => Acetoacetyl-CoA. (S)-3-Hydroxybutanoyl-CoA + NADP+ <=> Acetoacetyl-CoA + NADPH + H+ (R01976, EC 1.1.1.157). Catalysed by 3-hydroxybutyryl-CoA dehydrogenase: AMC99_02755.
  Acetoacetyl-CoA => Acetyl-CoA. 2 Acetyl-CoA <=> CoA + Acetoacetyl-CoA (R00238, EC 2.3.1.16, 2.3.1.9). Catalysed by acetyl-CoA C-acetyltransferase: AMC99_00478, AMC99_01936, AMC99_02372, AMC99_01263, AMC99_02174, AMC99_02175, AMC99_02360.
